One subsystem of EMBL GEMs Intrasporangium oryzae NRRL B 24470, a genome-scale metabolic model of Intrasporangium oryzae NRRL B 24470: 72 reactions and 19 genes.
The model file names no subsystems; reactions are grouped by the subsystem or pathway that their identifiers have in BiGG, VMH, KEGG or MetaCyc, so a group may be only a fragment of its pathway.

1. 2-acyl-glycerophospho-ethanolamine acyltransferase (n-C16:1)
   2-Acyl-sn-glycero-3-phosphoethanolamine (n-C16:1) + ATP + Hexadecenoate (n-C16:1) -> AMP + Phosphatidylethanolamine (dihexadec-9enoyl, n-C16:1) + Diphosphate  (cytosol)

2. 2-acyl-glycerophospho-glycerol acyltransferase (n-C16:1)
   2-Acyl-sn-glycero-3-phosphoglycerol (n-C16:1) + ATP + Hexadecenoate (n-C16:1) -> AMP + Phosphatidylglycerol (dihexadec-9-enoyl, n-C16:1) + Diphosphate  (cytosol)

3. 2-acyl-glycerophospho-glycerol acyltransferase (n-C18:1)
   2-Acyl-sn-glycero-3-phosphoglycerol (n-C18:1) + ATP + Octadecenoate (n-C18:1) -> AMP + Phosphatidylglycerol (dioctadec-11-enoyl, n-C18:1) + Diphosphate  (cytosol)

4. Acyl-(acyl carrier protein):phosphate acyltransferase (C12:0)
   Dodecanoyl-ACP (n-C12:0ACP) + H+ + Phosphate -> Acyl carrier protein + Dodecanoly-phosphate (n-C12:0)  (cytosol)

5. Acyl-phosphate:glycerol-3-phosphate acyltransferase (C12:0)
   Dodecanoly-phosphate (n-C12:0) + Glycerol 3-phosphate -> 1-dodecanoyl-sn-glycerol 3-phosphate + H+ + Phosphate  (cytosol)
   Genes: WP_034801238.1

6. 1-tetradecanoyl-sn-glycerol 3-phosphate O-acyltransferase (n-C12:0), EC 2.3.1.51
   1-dodecanoyl-sn-glycerol 3-phosphate + Dodecanoyl-ACP (n-C12:0ACP) -> Acyl carrier protein + 1,2-didodecanoyl-sn-glycerol 3-phosphate  (cytosol)
   Genes: WP_084328396.1

7. CDP-diacylglycerol synthetase (n-C12:0), EC 2.7.7.41
   CTP + H+ + 1,2-didodecanoyl-sn-glycerol 3-phosphate -> CDP-1,2-didodecanoylglycerol + Diphosphate  (cytosol)

8. Phosphatidylserine syntase (n-C12:0), EC 2.7.8.8
   CDP-1,2-didodecanoylglycerol + L-Serine -> CMP + H+ + Phosphatidylserine (didodecanoyl, n-C12:0)  (cytosol)
   Genes: WP_084328108.1

9. Phosphatidylserine decarboxylase (n-C12:0), EC 4.1.1.65
   H+ + Phosphatidylserine (didodecanoyl, n-C12:0) -> CO2 + Phosphatidylethanolamine (didodecanoyl, n-C12:0)  (cytosol)
   Genes: WP_034804809.1

10. Acylphosphatase (C12:0)
   Dodecanoly-phosphate (n-C12:0) + H2O -> Dodecanoate (n-C12:0) + 2 H+ + Phosphate  (cytosol)
   Genes: WP_034809017.1

11. Acyl-(acyl carrier protein):phosphate acyltransferase (C14:0)
   H+ + Myristoyl-ACP (n-C14:0ACP) + Phosphate -> Acyl carrier protein + Tetradecanoyl-phosphate (n-C14:0)  (cytosol)

12. Acyl-phosphate:glycerol-3-phosphate acyltransferase (C14:0)
   Glycerol 3-phosphate + Tetradecanoyl-phosphate (n-C14:0) -> 1-tetradecanoyl-sn-glycerol 3-phosphate + H+ + Phosphate  (cytosol)
   Genes: WP_034801238.1

13. 1-tetradecanoyl-sn-glycerol 3-phosphate O-acyltransferase (n-C14:0), EC 2.3.1.51
   1-tetradecanoyl-sn-glycerol 3-phosphate + Myristoyl-ACP (n-C14:0ACP) -> Acyl carrier protein + 1,2-ditetradecanoyl-sn-glycerol 3-phosphate  (cytosol)
   Genes: WP_084328396.1

14. CDP-diacylglycerol synthetase (n-C14:0), EC 2.7.7.41
   CTP + H+ + 1,2-ditetradecanoyl-sn-glycerol 3-phosphate -> CDP-1,2-ditetradecanoylglycerol + Diphosphate  (cytosol)

15. Phosphatidylserine syntase (n-C14:0)
   CDP-1,2-ditetradecanoylglycerol + L-Serine -> CMP + H+ + Phosphatidylserine (ditetradecanoyl, n-C14:0)  (cytosol)
   Genes: WP_084328108.1

16. Phosphatidylserine decarboxylase (n-C14:0)
   H+ + Phosphatidylserine (ditetradecanoyl, n-C14:0) -> CO2 + Phosphatidylethanolamine (ditetradecanoyl, n-C14:0)  (cytosol)
   Genes: WP_034804809.1

17. Acylphosphatase (C14:0)
   H2O + Tetradecanoyl-phosphate (n-C14:0) -> 2 H+ + Phosphate + Tetradecanoate (n-C14:0)  (cytosol)
   Genes: WP_034809017.1

18. Acyl-(acyl carrier protein):phosphate acyltransferase (C14:1)
   H+ + Phosphate + Cis-tetradec-7-enoyl-[acyl-carrier protein] (n-C14:1) -> Acyl carrier protein + Tetradecanoyl-phosphate (n-C14:1)  (cytosol)

19. Acyl-phosphate:glycerol-3-phosphate acyltransferase (C14:1)
   Glycerol 3-phosphate + Tetradecanoyl-phosphate (n-C14:1) -> 1-tetradec-7-enoyl-sn-glycerol 3-phosphate + H+ + Phosphate  (cytosol)
   Genes: WP_034801238.1

20. 1-tetradec-7-enoyl-sn-glycerol 3-phosphate O-acyltransferase (n-C14:1), EC 2.3.1.51
   1-tetradec-7-enoyl-sn-glycerol 3-phosphate + Cis-tetradec-7-enoyl-[acyl-carrier protein] (n-C14:1) -> Acyl carrier protein + 1,2-ditetradec-7-enoyl-sn-glycerol 3-phosphate  (cytosol)
   Genes: WP_084328396.1

21. CDP-diacylglycerol synthetase (n-C14:1), EC 2.7.7.41
   CTP + H+ + 1,2-ditetradec-7-enoyl-sn-glycerol 3-phosphate -> CDP-1,2-ditetradec-7-enoylglycerol + Diphosphate  (cytosol)

22. Phosphatidylserine syntase (n-C14:1)
   CDP-1,2-ditetradec-7-enoylglycerol + L-Serine -> CMP + H+ + Phosphatidylserine (ditetradec-7-enoyl, n-C14:1)  (cytosol)
   Genes: WP_084328108.1

23. Phosphatidylserine decarboxylase (n-C14:1)
   H+ + Phosphatidylserine (ditetradec-7-enoyl, n-C14:1) -> CO2 + Phosphatidylethanolamine (ditetradec-7-enoyl, n-C14:1)  (cytosol)
   Genes: WP_034804809.1

24. Acylphosphatase (C14:1)
   H2O + Tetradecanoyl-phosphate (n-C14:1) -> 2 H+ + Phosphate + Tetradecenoate (n-C14:1)  (cytosol)
   Genes: WP_034809017.1

25. 2-acyl-glycerophospho-glycerol acyltransferase (n-C14:1)
   2-Acyl-sn-glycero-3-phosphoglycerol (n-C14:1) + ATP + Tetradecenoate (n-C14:1) -> AMP + Phosphatidylglycerol (ditetradec-7-enoyl, n-C14:1) + Diphosphate  (cytosol)

26. Acyl-(acyl carrier protein):phosphate acyltransferase (C16:0)
   H+ + Palmitoyl-ACP (n-C16:0ACP) + Phosphate -> Acyl carrier protein + Hexadecanoyl-phosphate (n-C16:0)  (cytosol)

27. Acyl-phosphate:glycerol-3-phosphate acyltransferase (C16:0)
   Glycerol 3-phosphate + Hexadecanoyl-phosphate (n-C16:0) -> 1-hexadecanoyl-sn-glycerol 3-phosphate + H+ + Phosphate  (cytosol)
   Genes: WP_034801238.1

28. 1-hexadecanoyl-sn-glycerol 3-phosphate O-acyltransferase (n-C16:0), EC 2.3.1.51
   1-hexadecanoyl-sn-glycerol 3-phosphate + Palmitoyl-ACP (n-C16:0ACP) -> Acyl carrier protein + 1,2-dihexadecanoyl-sn-glycerol 3-phosphate  (cytosol)
   Genes: WP_034805318.1 or WP_084328384.1 or WP_084328396.1

29. CDP-diacylglycerol synthetase (n-C16:0), EC 2.7.7.41
   CTP + H+ + 1,2-dihexadecanoyl-sn-glycerol 3-phosphate -> CDP-1,2-dihexadecanoylglycerol + Diphosphate  (cytosol)
   Genes: WP_084328156.1

30. CDPPT160
   CDP-1,2-dihexadecanoylglycerol + Myo-Inositol -> CMP + H+ + Phosphatidyl 1D myo inositol  (cytosol)
   Genes: WP_034805241.1

31. Phosphatidylglycerol synthase (n-C16:0), EC 2.7.8.5
   CDP-1,2-dihexadecanoylglycerol + Glycerol 3-phosphate -> CMP + H+ + Phosphatidylglycerophosphate (dihexadecanoyl, n-C16:0)  (cytosol)
   Genes: WP_034809150.1 or WP_084327842.1

32. Phosphatidylglycerol phosphate phosphatase (n-C16:0), EC 3.1.3.27
   H2O + Phosphatidylglycerophosphate (dihexadecanoyl, n-C16:0) -> Phosphatidylglycerol (dihexadecanoyl, n-C16:0) + Phosphate  (cytosol)

33. Phosphatidylserine syntase (n-C16:0), EC 2.7.8.8
   CDP-1,2-dihexadecanoylglycerol + L-Serine -> CMP + H+ + Phosphatidylserine (dihexadecanoyl, n-C16:0)  (cytosol)
   Genes: WP_084328108.1

34. Phosphatidylserine decarboxylase (n-C16:0), EC 4.1.1.65
   H+ + Phosphatidylserine (dihexadecanoyl, n-C16:0) -> CO2 + Phosphatidylethanolamine (dihexadecanoyl, n-C16:0)  (cytosol)
   Genes: WP_034804809.1

35. Phosphatidate phosphatase (n-C16:0), EC 3.1.3.4
   H2O + 1,2-dihexadecanoyl-sn-glycerol 3-phosphate -> 1,2-Diacyl-sn-glycerol (dihexadecanoyl, n-C16:0) + Phosphate  (cytosol)
   Genes: WP_034802675.1

36. Diacylglycerol kinase (n-C16:0), EC 2.7.1.107
   1,2-Diacyl-sn-glycerol (dihexadecanoyl, n-C16:0) + ATP -> ADP + H+ + 1,2-dihexadecanoyl-sn-glycerol 3-phosphate  (cytosol)
   Genes: WP_034801650.1

37. Acylphosphatase (C16:0)
   H2O + Hexadecanoyl-phosphate (n-C16:0) -> 2 H+ + Hexadecanoate (n-C16:0) + Phosphate  (cytosol)
   Genes: WP_034809017.1

38. Acyl-(acyl carrier protein):phosphate acyltransferase (C18:0)
   H+ + Octadecanoyl-ACP (n-C18:0ACP) + Phosphate -> Acyl carrier protein + Octadecanoyl-phosphate (n-C18:0)  (cytosol)

39. Acyl-phosphate:glycerol-3-phosphate acyltransferase (C18:0)
   Glycerol 3-phosphate + Octadecanoyl-phosphate (n-C18:0) -> 1-octadecanoyl-sn-glycerol 3-phosphate + H+ + Phosphate  (cytosol)
   Genes: WP_034801238.1

40. 1-octadecanoyl-sn-glycerol 3-phosphate O-acyltransferase (n-C18:0), EC 2.3.1.51
   1-octadecanoyl-sn-glycerol 3-phosphate + Octadecanoyl-ACP (n-C18:0ACP) -> Acyl carrier protein + 1,2-dioctadecanoyl-sn-glycerol 3-phosphate  (cytosol)
   Genes: WP_034805318.1 or WP_084328396.1

41. CDP-diacylglycerol synthetase (n-C18:0), EC 2.7.7.41
   CTP + H+ + 1,2-dioctadecanoyl-sn-glycerol 3-phosphate -> CDP-1,2-dioctadecanoylglycerol + Diphosphate  (cytosol)

42. Phosphatidylserine syntase (n-C18:0), EC 2.7.8.8
   CDP-1,2-dioctadecanoylglycerol + L-Serine -> CMP + H+ + Phosphatidylserine (dioctadecanoyl, n-C18:0)  (cytosol)
   Genes: WP_084328108.1

43. Phosphatidylserine decarboxylase (n-C18:0), EC 4.1.1.65
   H+ + Phosphatidylserine (dioctadecanoyl, n-C18:0) -> CO2 + Phosphatidylethanolamine (dioctadecanoyl, n-C18:0)  (cytosol)
   Genes: WP_034804809.1

44. Acylphosphatase (C18:0)
   H2O + Octadecanoyl-phosphate (n-C18:0) -> 2 H+ + Octadecanoate (n-C18:0) + Phosphate  (cytosol)
   Genes: WP_034809017.1

45. 2-acyl-glycerophospho-glycerol acyltransferase (n-C18:0)
   2-Acyl-sn-glycero-3-phosphoglycerol (n-C18:0) + ATP + Octadecanoate (n-C18:0) -> AMP + Phosphatidylglycerol (dioctadecanoyl, n-C18:0) + Diphosphate  (cytosol)

46. Aldose reductase (acetol)
   Acetol + H+ + NADH -> (R)-Propane-1,2-diol + NAD+  (cytosol)

47. Lysophospholipase L2 (2-acylglycerophosphoethanolamine, n-C12:0)
   2-Acyl-sn-glycero-3-phosphoethanolamine (n-C12:0) + H2O -> Dodecanoate (n-C12:0) + Sn-Glycero-3-phosphoethanolamine + H+  (cytosol)

48. Glycerophosphodiester phosphodiesterase (Glycerophosphoethanolamine), EC 3.1.4.46
   Sn-Glycero-3-phosphoethanolamine + H2O -> Ethanolamine + Glycerol 3-phosphate + H+  (cytosol)
   Genes: WP_034810174.1 or WP_084327929.1

49. Glycerol-3-phosphate dehydrogenase (NAD), EC 1.1.1.94
   Glycerol 3-phosphate + NAD+ <-> Dihydroxyacetone phosphate + H+ + NADH  (cytosol)
   Genes: WP_034802368.1 or WP_034808705.1 or WP_034809047.1

50. Lysophospholipase L2 (2-acylglycerophosphoethanolamine, n-C14:1)
   2-Acyl-sn-glycero-3-phosphoethanolamine (n-C14:1) + H2O -> Sn-Glycero-3-phosphoethanolamine + H+ + Tetradecenoate (n-C14:1)  (cytosol)

51. Lysophospholipase L2 (2-acylglycerophosphoethanolamine, n-C16:0), EC 3.1.1.5
   2-Acyl-sn-glycero-3-phosphoethanolamine (n-C16:0) + H2O -> Sn-Glycero-3-phosphoethanolamine + H+ + Hexadecanoate (n-C16:0)  (cytosol)
   Genes: WP_034800962.1

52. Lysophospholipase L2 (2-acylglycerophosphoethanolamine, n-C18:0), EC 3.1.1.5
   2-Acyl-sn-glycero-3-phosphoethanolamine (n-C18:0) + H2O -> Sn-Glycero-3-phosphoethanolamine + H+ + Octadecanoate (n-C18:0)  (cytosol)
   Genes: WP_034800962.1

53. Lysophospholipase L2 (2-acylglycerophosphoglycerol, n-C16:0)
   2-Acyl-sn-glycero-3-phosphoglycerol (n-C16:0) + H2O -> Glycerophosphoglycerol + H+ + Hexadecanoate (n-C16:0)  (cytosol)

54. Glycerophosphodiester phosphodiesterase (Glycerophosphoglycerol), EC 3.1.4.46
   Glycerophosphoglycerol + H2O -> Glycerol + Glycerol 3-phosphate + H+  (cytosol)
   Genes: WP_084327929.1

55. Phosphatidylglycerol phosphate phosphatase (periplasm, n-C16:0), EC 3.1.3.27
   H2O + Phosphatidylglycerophosphate (dihexadecanoyl, n-C16:0) -> Phosphatidylglycerol (dihexadecanoyl, n-C16:0) + Phosphate  (periplasm)

56. Cardiolipin synthase (periplasmic, n-C16:0)
   2 Phosphatidylglycerol (dihexadecanoyl, n-C16:0) <-> Cardiolipin (tetrahexadecanoyl, n-C16:0) + Glycerol  (periplasm)

57. Cardiolipin hydrolase (periplasm, n-C16:0)
   Cardiolipin (tetrahexadecanoyl, n-C16:0) + H2O -> H+ + 1,2-dihexadecanoyl-sn-glycerol 3-phosphate + Phosphatidylglycerol (dihexadecanoyl, n-C16:0)  (periplasm)

58. Phospholipase A2 (phosphatidate, n-C16:0) (periplasm), EC 3.1.1.4
   H2O + 1,2-dihexadecanoyl-sn-glycerol 3-phosphate -> 1-hexadecanoyl-sn-glycerol 3-phosphate + H+ + Hexadecanoate (n-C16:0)  (periplasm)

59. Lysophospholipase L1 (2-acylglycerophosphotidate, n-C16:0) (periplasm), EC 3.1.1.5
   1-hexadecanoyl-sn-glycerol 3-phosphate + H2O -> Glycerol 3-phosphate + H+ + Hexadecanoate (n-C16:0)  (periplasm)

60. Phospholipase A1 (phosphatidylglycerol, n-C16:0) (periplasm)
   H2O + Phosphatidylglycerol (dihexadecanoyl, n-C16:0) -> 2-Acyl-sn-glycero-3-phosphoglycerol (n-C16:0) + H+ + Hexadecanoate (n-C16:0)  (periplasm)

61. Phospholipase A1 (phosphatidylethanolamine, n-C12:0) (periplasm)
   H2O + Phosphatidylethanolamine (didodecanoyl, n-C12:0) -> 2-Acyl-sn-glycero-3-phosphoethanolamine (n-C12:0) + Dodecanoate (n-C12:0) + H+  (periplasm)

62. Phospholipase A1 (phosphatidylethanolamine, n-C14:1) (periplasm)
   H2O + Phosphatidylethanolamine (ditetradec-7-enoyl, n-C14:1) -> 2-Acyl-sn-glycero-3-phosphoethanolamine (n-C14:1) + H+ + Tetradecenoate (n-C14:1)  (periplasm)

63. Phospholipase A1 (phosphatidylethanolamine, n-C16:0) (periplasm), EC 3.1.1.32
   H2O + Phosphatidylethanolamine (dihexadecanoyl, n-C16:0) -> 2-Acyl-sn-glycero-3-phosphoethanolamine (n-C16:0) + H+ + Hexadecanoate (n-C16:0)  (periplasm)

64. Phospholipase A1 (phosphatidylethanolamine, n-C16:1) (periplasm)
   H2O + Phosphatidylethanolamine (dihexadec-9enoyl, n-C16:1) -> 2-Acyl-sn-glycero-3-phosphoethanolamine (n-C16:1) + H+ + Hexadecenoate (n-C16:1)  (periplasm)

65. Phospholipase A1 (phosphatidylethanolamine, n-C18:0) (periplasm), EC 3.1.1.32
   H2O + Phosphatidylethanolamine (dioctadecanoyl, n-C18:0) -> 2-Acyl-sn-glycero-3-phosphoethanolamine (n-C18:0) + H+ + Octadecanoate (n-C18:0)  (periplasm)

66. Phospholipase A1 (phosphatidylglycerol, n-C14:1) (periplasm)
   H2O + Phosphatidylglycerol (ditetradec-7-enoyl, n-C14:1) -> 2-Acyl-sn-glycero-3-phosphoglycerol (n-C14:1) + H+ + Tetradecenoate (n-C14:1)  (periplasm)

67. Phospholipase A1 (phosphatidylglycerol, n-C16:1) (periplasm)
   H2O + Phosphatidylglycerol (dihexadec-9-enoyl, n-C16:1) -> 2-Acyl-sn-glycero-3-phosphoglycerol (n-C16:1) + H+ + Hexadecenoate (n-C16:1)  (periplasm)

68. Phospholipase A1 (phosphatidylglycerol, n-C18:0) (periplasm)
   H2O + Phosphatidylglycerol (dioctadecanoyl, n-C18:0) -> 2-Acyl-sn-glycero-3-phosphoglycerol (n-C18:0) + H+ + Octadecanoate (n-C18:0)  (periplasm)

69. Phospholipase A1 (phosphatidylglycerol, n-C18:1) (periplasm)
   H2O + Phosphatidylglycerol (dioctadec-11-enoyl, n-C18:1) -> 2-Acyl-sn-glycero-3-phosphoglycerol (n-C18:1) + H+ + Octadecenoate (n-C18:1)  (periplasm)

70. Phospholipase A2 (phosphatidylethanolamine, n-C14:0) (periplasm)
   H2O + Phosphatidylethanolamine (ditetradecanoyl, n-C14:0) -> 1-Acyl-sn-glycero-3-phosphoethanolamine (n-C14:0) + H+ + Tetradecanoate (n-C14:0)  (periplasm)

71. Lysophospholipase L1 (2-acylglycerophosphoethanolamine, n-C14:0) (periplasm)
   1-Acyl-sn-glycero-3-phosphoethanolamine (n-C14:0) + H2O -> Sn-Glycero-3-phosphoethanolamine + H+ + Tetradecanoate (n-C14:0)  (periplasm)

72. Sulfite reductase
   5 H+ + 3 NADH + Sulfite -> 3 H2O + Hydrogen sulfide + 3 NAD+  (cytosol)

Genes: WP_084328396.1, WP_034805318.1, WP_084328384.1, WP_034801238.1, WP_034809017.1, WP_034805241.1, WP_034801650.1, WP_084328156.1, WP_034802368.1, WP_034808705.1, WP_034809047.1, WP_034810174.1, WP_084327929.1, WP_034800962.1, WP_034802675.1, WP_034809150.1, WP_084327842.1, WP_034804809.1, WP_084328108.1

Subsystem: Glycerophospholipid metabolism